Purine salvage in Candidatus Methanomassiliicoccus intestinalis Issoire-Mx1

Genome GCF_000404225.1 (Thermoplasmatota); 3 of 5 orthologous groups present.

- XapA, Purine nucleoside phosphorylase (COG0005; EC 2.4.2.1): H729_RS06960 (WP_020449305.1, 260 aa)
  (1) a purine D-ribonucleoside + phosphate = a purine nucleobase + alpha-D-ribose 1-phosphate. (2) a purine 2'-deoxy-D-ribonucleoside + phosphate = a purine nucleobase + 2-deoxy-alpha-D-ribose 1-phosphate
- Apt, Adenine/guanine phosphoribosyltransferases (COG0503; EC 2.4.2.7): H729_RS02220 (WP_020448373.1, 186 aa)
  AMP + diphosphate = 5-phospho-alpha-D-ribose 1-diphosphate + adenine
- Hpt1, Hypoxanthine phosphoribosyltransferase (COG2236; EC  2.4.2.8;EC 2.4.2.22): H729_RS02235 (WP_020448376.1, 219 aa)
  IMP + diphosphate = hypoxanthine + 5-phospho-alpha-D-ribose 1-diphosphate; XMP + diphosphate = xanthine + 5-phospho-alpha-D-ribose 1-diphosphate
Not found in this genome: DeoD (COG0813), HptA (COG0634)
